Pathway: Pyrimidine metabolism - Candidatus Phytoplasma rubi
KEGG pathway prub00240
Organism: Candidatus Phytoplasma rubi (Prokaryotes > Bacteria > Mycoplasmatota > Phytoplasma)
Genes are placed on KEGG's reference pathway by orthology. The organism may not use every step.
Class: Metabolism > Nucleotide metabolism

Pyrimidine deoxyribonucleotide biosynthesis, UDP => dTTP (module M00938, partly present)
Step 1: UDP => dUDP. dUDP + Thioredoxin disulfide + H2O <=> Thioredoxin + UDP (R02018, EC 1.17.4.1). Catalysed by ribonucleoside-diphosphate reductase alpha chain: RS022_09270; ribonucleoside-diphosphate reductase beta chain: RS022_04070.
Step 2: dUDP <=> dUTP. Reaction R02331. No gene is listed for this step.
Step 3: dUTP => dUMP. dUTP + H2O <=> dUMP + Diphosphate (R02100, EC 3.6.1.23). Catalysed by dUTP diphosphatase: RS022_02790.
Step 4: dUMP => dTMP. dUMP + 5,10-Methylenetetrahydrofolate <=> Dihydrofolate + dTMP (R02101, EC 2.1.1.45). Catalysed by thymidylate synthase: RS022_04110.
Step 5: dTMP => dTDP. ATP + dTMP <=> ADP + dTDP (R02094, EC 2.7.4.9). Catalysed by dTMP kinase: RS022_01060, RS022_01740, RS022_02060, RS022_03740, RS022_06550, RS022_06820.
Step 6: dTDP <=> dTTP. Reaction R02093. No gene is listed for this step.

Pyrimidine ribonucleotide biosynthesis, UMP => UDP/UTP,CDP/CTP (module M00052, partly present)
Step 1: UMP <=> UDP. ATP + UMP <=> ADP + UDP (R00158, EC 2.7.4.22). Catalysed by uridylate kinase: RS022_02820.
Step 2: UDP <=> UTP. Reaction R00156. No gene is listed for this step.
Step 3: UTP => CTP. ATP + UTP + Ammonia <=> ADP + Orthophosphate + CTP (R00571, EC 6.3.4.2). Catalysed by CTP synthase: RS022_08710. Alternatively: ATP + UTP + L-Glutamine + H2O <=> ADP + Orthophosphate + CTP + L-Glutamate (R00573, EC 6.3.4.2). Catalysed by CTP synthase: RS022_08710.
Step 4: CTP <=> CDP. Reaction R00570. No gene is listed for this step.

Further reactions
dUMP => dUDP. ATP + dUMP <=> ADP + dUDP (R02098, EC 2.7.4.9). Catalysed by dTMP kinase: RS022_01060, RS022_01740, RS022_02060, RS022_03740, RS022_06550, RS022_06820.
Deoxyuridine => dUMP. ATP + Deoxyuridine <=> ADP + dUMP (R02099, EC 2.7.1.21). Catalysed by thymidine kinase: RS022_09230.
Thymidine => dTMP. ATP + Thymidine <=> ADP + dTMP (R01567, EC 2.7.1.21). Catalysed by thymidine kinase: RS022_09230.
CDP => dCDP. dCDP + Thioredoxin disulfide + H2O <=> Thioredoxin + CDP (R02024, EC 1.17.4.1). Catalysed by ribonucleoside-diphosphate reductase alpha chain: RS022_09270; ribonucleoside-diphosphate reductase beta chain: RS022_04070.
2',3'-Cyclic UMP => 3'-UMP. 2',3'-Cyclic UMP + H2O <=> 3'-UMP (R03538, EC 3.1.4.16). Catalysed by 2',3'-cyclic-nucleotide 2'-phosphodiesterase: RS022_03930.
2',3'-Cyclic CMP => 3'-CMP. 2',3'-Cyclic CMP + H2O <=> 3'-CMP (R03929, EC 3.1.4.16). Catalysed by 2',3'-cyclic-nucleotide 2'-phosphodiesterase: RS022_03930.
